L-leucine biosynthesis in Vagococcus zengguangii

Class: Amino-acid biosynthesis. Proteins placed by automatic annotation (unreviewed entries).

Sub-pathway: L-leucine from 3-methyl-2-oxobutanoate
Step 4 of 4: branched-chain-amino-acid transaminase (EC 2.6.1.42). Genes: FA707_01325 (A0A4D7CT48)
  L-leucine + 2-oxoglutarate = 4-methyl-2-oxopentanoate + L-glutamate [RHEA:18321]
  L-valine + 2-oxoglutarate = 3-methyl-2-oxobutanoate + L-glutamate [RHEA:24813]
  L-isoleucine + 2-oxoglutarate = (S)-3-methyl-2-oxopentanoate + L-glutamate [RHEA:24801]
